Pathway: Cationic antimicrobial peptide (CAMP) resistance - Vibrio cholerae O1 O395
KEGG pathway vcr01503
Organism: Vibrio cholerae O1 O395 (Prokaryotes > Bacteria > other Gammaproteobacteria > Vibrio)
The steps and any description are KEGG's general ones. This genome's genes are matched to them by orthology.
Class: Human Diseases > Drug resistance: antimicrobial

Interactions and regulation (reference wiring, genes placed by orthology)
* Key: -> activation, -| inhibition, => induced expression, =| repressed expression, --- binding, -+- dissociation, ..> indirect effect, -/- lost interaction, ... state change.
* sapA --- sapB
* cpxA -> cpxR
* cpxR => amiB; VC395_A0052 [ldtA_B_C_E]; htrA; tpcG; ppiA
* sapD --- sapB
* sapF --- sapC
* VC395_0208 [acrA]/VC395_0929 [acrA]/VC395_A0673 [acrA] --- VC395_0207 [acrB]/VC395_0930 [acrB]/VC395_A0674 [acrB]
* the complex of VC395_0208 [acrA]/VC395_0929 [acrA]/VC395_A0673 [acrA] + VC395_0207 [acrB]/VC395_0930 [acrB]/VC395_A0674 [acrB] --- tolC/VC395_1681 [tolC]/VC395_1722 [tolC]
* lpxA -> KDO2-lipid A

Genes
* sapA (VC395_1798): peptide ABC transporter, periplasmic peptide-binding protein [K19226]
* sapB (VC395_1799): peptide ABC transporter, permease protein [K19227]
* sapC (VC395_1800): peptide ABC transporter, permease protein [K19228]
* sapD (VC395_1801): peptide ABC transporter, ATP-binding protein [K19229]
* sapF (VC395_1802): peptide ABC transporter, ATP-binding protein [K19230]
* cpxA (VC395_2806): sensor protein CpxA [K07640; EC 2.7.13.3]
* cpxR (VC395_2805): transcriptional regulator CpxR [K07662]
* amiB (VC395_0387): N-acetylmuramoyl-L-alanine amidase [K01448; EC 3.5.1.28]
* VC395_A0052: conserved hypothetical protein [K19236]
* htrA (VC395_0583): protease DO [K04771; EC 3.4.21.107]
* tpcG (VC395_0146): thiol:disulfide interchange protein [K03673; EC 1.8.4.15]
* ppiA (VC395_2415): peptidyl-prolyl cis-trans isomerase A [K03767; EC 5.2.1.8]
* VC395_0208: conserved hypothetical protein [K03585]
* VC395_0929: Multidrug resistance protein mdtA precursor [K03585]
* VC395_A0673: AcrA/AcrE family protein [K03585]
* VC395_0207: putative multidrug resistance protein [K18138]
* VC395_0930: putative multidrug resistance protein [K18138]
* VC395_A0674: transporter, AcrB/D/F family [K18138]
* VC395_1681: putative outer membrane protein TolC [K12340]
* VC395_1722: conserved hypothetical protein [K12340]
* tolC (VC395_2551): outer membrane protein TolC [K12340]
* lpxA (VC395_2364): acyl-(acyl-carrier-protein)--UDP-N-acetylglucosamine O-acyltransferase [K00677; EC 2.3.1.129]
